A KEGG organism pathway
Organism: Rhodopseudomonas boonkerdii (Prokaryotes > Bacteria > Alphaproteobacteria > Rhodopseudomonas)
Projected from a reference pathway through KEGG orthologs, so not all of it need apply to this organism.

## Reaction sequence 1 (genes listed for only part of it)
(1) Sulfur-carrier protein => Adenylyl-[sulfur-carrier protein]. Reaction R07459. No gene is listed for this step.
(2) Adenylyl-[sulfur-carrier protein] => Thiocarboxy-[sulfur-carrier protein]. Reaction R07461. No gene is listed for this step.
(3) New starting compound: Glycine => Iminoglycine. Glycine + Oxygen <=> Iminoglycine + Hydrogen peroxide (R07463, EC 1.4.3.19). Catalysed by glycine oxidase: E0H22_08560.
(4) 1-Deoxy-D-xylulose 5-phosphate + Iminoglycine + Thiocarboxy-[sulfur-carrier protein] => 2-[(2R,5Z)-2-Carboxy-4-methylthiazol-5(2H)-ylidene]ethyl phosphate. 1-Deoxy-D-xylulose 5-phosphate + Iminoglycine + Thiocarboxy-[sulfur-carrier protein] <=> 2-[(2R,5Z)-2-Carboxy-4-methylthiazol-5(2H)-ylidene]ethyl phosphate + Sulfur-carrier protein + 2 H2O (R10247, EC 2.8.1.10). Catalysed by thiazole synthase: E0H22_08550.
(5) 2-[(2R,5Z)-2-Carboxy-4-methylthiazol-5(2H)-ylidene]ethyl phosphate => 2-(2-Carboxy-4-methylthiazol-5-yl)ethyl phosphate. Reaction R09977. No gene is listed for this step.
(6) New starting compound: Aminoimidazole ribotide => 4-Amino-2-methyl-5-(phosphooxymethyl)pyrimidine. Aminoimidazole ribotide + S-Adenosyl-L-methionine <=> 4-Amino-2-methyl-5-(phosphooxymethyl)pyrimidine + 5'-Deoxyadenosine + L-Methionine + Formate + CO (R03472, EC 4.1.99.17). Catalysed by phosphomethylpyrimidine synthase: thiC (E0H22_08540).
(7) 4-Amino-2-methyl-5-(phosphooxymethyl)pyrimidine => 4-Amino-5-hydroxymethyl-2-methylpyrimidine diphosphate. ATP + 4-Amino-2-methyl-5-(phosphooxymethyl)pyrimidine <=> ADP + 4-Amino-5-hydroxymethyl-2-methylpyrimidine diphosphate (R04509, EC 2.7.4.7). Catalysed by hydroxymethylpyrimidine/phosphomethylpyrimidine kinase: thiD (E0H22_18625).
(8) 4-Amino-5-hydroxymethyl-2-methylpyrimidine diphosphate + 2-(2-Carboxy-4-methylthiazol-5-yl)ethyl phosphate => Thiamin monophosphate. 4-Amino-5-hydroxymethyl-2-methylpyrimidine diphosphate + 2-(2-Carboxy-4-methylthiazol-5-yl)ethyl phosphate <=> Thiamin monophosphate + Diphosphate + CO2 (R10712, EC 2.5.1.3). Catalysed by thiamine-phosphate pyrophosphorylase: E0H22_08545, E0H22_21000.
(9) Thiamin monophosphate => Thiamin diphosphate. ATP + Thiamin monophosphate <=> ADP + Thiamin diphosphate (R00617, EC 2.7.4.16). Catalysed by thiamine-monophosphate kinase: thiL (E0H22_12440).

## Reaction sequence 2 (genes listed for only part of it)
(1) 5-(2-Hydroxyethyl)-4-methylthiazole => 4-Methyl-5-(2-phosphooxyethyl)thiazole. Reaction R04448. No gene is listed for this step.
(2) New starting compound: 4-Amino-5-hydroxymethyl-2-methylpyrimidine => 4-Amino-2-methyl-5-(phosphooxymethyl)pyrimidine. ATP + 4-Amino-5-hydroxymethyl-2-methylpyrimidine <=> ADP + 4-Amino-2-methyl-5-(phosphooxymethyl)pyrimidine (R03471, EC 2.7.1.49). Catalysed by hydroxymethylpyrimidine/phosphomethylpyrimidine kinase: thiD.
(3) 4-Amino-2-methyl-5-(phosphooxymethyl)pyrimidine => 4-Amino-5-hydroxymethyl-2-methylpyrimidine diphosphate. Reaction R04509 (thiD), as in step 7 of reaction sequence 1.
(4) 4-Amino-5-hydroxymethyl-2-methylpyrimidine diphosphate + 4-Methyl-5-(2-phosphooxyethyl)thiazole => Thiamin monophosphate. 4-Amino-5-hydroxymethyl-2-methylpyrimidine diphosphate + 4-Methyl-5-(2-phosphooxyethyl)thiazole <=> Diphosphate + Thiamin monophosphate (R03223, EC 2.5.1.3). Catalysed by thiamine-phosphate pyrophosphorylase: E0H22_08545, E0H22_21000.

## Further reactions
* Thiamin monophosphate => Thiamine. Thiamin monophosphate + H2O <=> Thiamine + Orthophosphate (R02135, EC 3.1.3.1). Catalysed by alkaline phosphatase: E0H22_02025.
* Thiamin diphosphate => Thiamin triphosphate. Thiamin diphosphate + ADP <=> Thiamin triphosphate + AMP (R11319, EC 2.7.4.3). Catalysed by adenylate kinase: E0H22_16645.
* Thiamine => 4-Amino-5-hydroxymethyl-2-methylpyrimidine + 5-(2-Hydroxyethyl)-4-methylthiazole. Thiamine + H2O <=> 4-Amino-5-hydroxymethyl-2-methylpyrimidine + 5-(2-Hydroxyethyl)-4-methylthiazole + H+ (R02133, EC 3.5.99.2). Catalysed by thiaminase (transcriptional activator TenA): E0H22_11860.
* 4-Amino-5-aminomethyl-2-methylpyrimidine => 4-Amino-5-hydroxymethyl-2-methylpyrimidine. 4-Amino-5-aminomethyl-2-methylpyrimidine + H2O <=> 4-Amino-5-hydroxymethyl-2-methylpyrimidine + Ammonia (R09993, EC 3.5.99.2). Catalysed by thiaminase (transcriptional activator TenA): E0H22_11860.
* D-Glyceraldehyde 3-phosphate + Pyruvate => 1-Deoxy-D-xylulose 5-phosphate. Pyruvate + D-Glyceraldehyde 3-phosphate <=> 1-Deoxy-D-xylulose 5-phosphate + CO2 (R05636, EC 2.2.1.7). Catalysed by 1-deoxy-D-xylulose-5-phosphate synthase: E0H22_24265, E0H22_07750.
* [Enzyme]-cysteine + L-Cysteine => [Enzyme]-S-sulfanylcysteine. [Enzyme]-cysteine + L-Cysteine <=> [Enzyme]-S-sulfanylcysteine + L-Alanine (R07460, EC 2.8.1.7). Catalysed by cysteine desulfurase: E0H22_15000.

The pathway described above: Thiamine metabolism - Rhodopseudomonas boonkerdii
KEGG pathway rbk00730
Class: Metabolism > Metabolism of cofactors and vitamins
